AGORA2 Corynebacterium glucuronolyticum ATCC 51866: Phenylpropanoid biosynthesis
Organism: Corynebacterium glucuronolyticum ATCC 51866
4 reactions and 2 genes.

1. Coniferyl aldehyde:NADP oxidoreductase (CALDHOR)
   Coniferaldehyde + H2O + NADP+ ⇌ Ferulate + 2 H+ + NADPH  (cytosol)
   Genes: HMPREF0293_RS06655 or WP_034989232.1

2. Coniferyl aldehyde:NAD oxidoreductase (CALDOR)
   Coniferaldehyde + H2O + NAD+ ⇌ Ferulate + 2 H+ + NADH  (cytosol)
   Genes: WP_034989232.1 or HMPREF0293_RS06655

3. sinapoyl aldehyde:NADP oxidoreductase (SALDOR)
   H2O + NADP+ + Sinapaldehyde ⇌ 2 H+ + NADPH + Sinapate  (cytosol)
   Genes: HMPREF0293_RS06655 or WP_034989232.1

4. sinapoyl aldehyde:NAD oxidoreductase (SPLALDOR)
   H2O + NAD+ + Sinapaldehyde ⇌ 2 H+ + NADH + Sinapate  (cytosol)
   Genes: WP_034989232.1 or HMPREF0293_RS06655

Genes: HMPREF0293_RS06655, WP_034989232.1